Organism: Oryza brachyantha
Source: MapMan bin assignment (PLAZA 5.0)

Calcium cation-transporting (4):
OB05G11240, LOC102701906, OB03G34160, OB03G22860

Calcium cation-transporting (10):
- LOC102699934 (calcium-transporting ATPase 5, plasma membrane-type-like)
- LOC102701595 (calcium-transporting ATPase 1, plasma membrane-type)
- LOC102710383 (calcium-transporting ATPase 2, plasma membrane-type-like)
- LOC102711394 (calcium-transporting ATPase 10, plasma membrane-type)
- LOC102713823 (probable calcium-transporting ATPase 6, plasma membrane-type)
- LOC102714728 (calcium-transporting ATPase 5, plasma membrane-type)
- LOC102718386 (calcium-transporting ATPase 5, plasma membrane-type-like)
- LOC102718955 (calcium-transporting ATPase 7, plasma membrane-type)
- LOC102722886 (calcium-transporting ATPase 5, plasma membrane-type-like)
- OB03G34160

MapMan bin: Solute transport > primary active transport > P-type ATPase superfamily > P2 family
Identifier: 24.1.2.2
Parent bin: Solute transport > primary active transport > P-type ATPase superfamily
Child terms with annotated genes: Solute transport > primary active transport > P-type ATPase superfamily > P2 family > P2A-type calcium cation-transporting ATPase (ECA) (4); Solute transport > primary active transport > P-type ATPase superfamily > P2 family > P2B-type calcium cation-transporting ATPase (ACA) (10)
